# Quorum sensing - Orientia tsutsugamushi Boryong
KEGG pathway ots02024
Organism: Orientia tsutsugamushi Boryong (Prokaryotes > Bacteria > Alphaproteobacteria > Orientia)
Derived from the reference map by orthology, which does not show that the pathway is active here.
Class: Cellular Processes > Cellular community - prokaryotes

Genes:
- yidC (OTBS_1416): 60 kD inner-membrane protein, preprotein translocase subunit [K03217]
- secE (OTBS_0214): preprotein translocase subunit [K03073]
- secG (OTBS_0141): protein-export membrane protein [K03075]
- secY (OTBS_0357): Preprotein translocase secY subunit [K03076]
- yajC (OTBS_1760): preprotein translocase YajC subunit [K03210]
- secA (OTBS_0586): preprotein translocase, secA subunit [K03070; EC 7.4.2.8]
- ftsY (OTBS_0336): cell division ABC transporter, periplasmic substrate-binding protein [K03110]
- secB (OTBS_2155): protein-export protein [K03071]
- ffh (OTBS_0785): signal recognition particle protein [K03106; EC 3.6.5.4]
